# Protein biosynthesis > ribosome biogenesis > small ribosomal subunit (SSU) > SSU proteome > component RPS2

Organism: Prasinoderma coloniale
Source: MapMan bin assignment (PLAZA 5.0)

Genes assigned to this bin (1):
- PRCOL_00003943

Identifier: 17.1.3.1.2
Parent bin: Protein biosynthesis > ribosome biogenesis > small ribosomal subunit (SSU) > SSU proteome
